Organism: Caballeronia insecticola. Proteins placed by automatic annotation (unreviewed entries).

Sub-pathway: 4-methyl-5-(2-phosphoethyl)-thiazole from 5-(2-hydroxyethyl)-4-methylthiazole
Step 1 of 1: hydroxyethylthiazole kinase (EC 2.7.1.50). Genes: thiM (BRPE64_ACDS11640, R4WGB4)
  5-(2-hydroxyethyl)-4-methylthiazole + ATP = 4-methyl-5-(2-phosphooxyethyl)-thiazole + ADP + H(+) [RHEA:24212]

Sub-pathway: thiamine phosphate from 4-amino-2-methyl-5-diphosphomethylpyrimidine and 4-methyl-5-(2-phosphoethyl)-thiazole
Step 1 of 1: thiamine phosphate synthase (EC 2.5.1.3). Genes: thiE (BRPE64_ACDS11630, R4WXV3)
  2-[(2R,5Z)-2-carboxy-4-methylthiazol-5(2H)-ylidene]ethyl phosphate + 4-amino-2-methyl-5-(diphosphooxymethyl)pyrimidine + 2 H(+) = thiamine phosphate + CO2 + diphosphate [RHEA:47844]
  2-(2-carboxy-4-methylthiazol-5-yl)ethyl phosphate + 4-amino-2-methyl-5-(diphosphooxymethyl)pyrimidine + 2 H(+) = thiamine phosphate + CO2 + diphosphate [RHEA:47848]
  4-methyl-5-(2-phosphooxyethyl)-thiazole + 4-amino-2-methyl-5-(diphosphooxymethyl)pyrimidine + H(+) = thiamine phosphate + diphosphate [RHEA:22328]

Sub-pathway: thiamine diphosphate from thiamine phosphate
Step 1 of 1: thiamine-phosphate kinase (EC 2.7.4.16). Genes: thiL (BRPE64_ACDS23440, R4WIC2)
  thiamine phosphate + ATP = thiamine diphosphate + ADP [RHEA:15913]

Not placed at a step:
Member: phosphomethylpyrimidine synthase (EC 4.1.99.17). Genes: thiC (BRPE64_ACDS09690, R4WG04)
  5-amino-1-(5-phospho-beta-D-ribosyl)imidazole + S-adenosyl-L-methionine = 4-amino-2-methyl-5-(phosphooxymethyl)pyrimidine + CO + 5'-deoxyadenosine + formate + L-methionine + 3 H(+) [RHEA:24840]
Member: thiazole synthase (EC 2.8.1.10). Genes: thiG (BRPE64_ACDS25210, R4WTJ3)
  [ThiS sulfur-carrier protein]-C-terminal-Gly-aminoethanethioate + 2-iminoacetate + 1-deoxy-D-xylulose 5-phosphate = [ThiS sulfur-carrier protein]-C-terminal Gly-Gly + 2-[(2R,5Z)-2-carboxy-4-methylthiazol-5(2H)-ylidene]ethyl phosphate + 2 H2O + H(+) [RHEA:26297]
Other members. Genes: BRPE64_ACDS11620 (R4WVF8), BRPE64_ACDS22130 (R4WZP6)

Pathway: thiamine diphosphate biosynthesis (cofactor biosynthesis) in Caballeronia insecticola.
